Organism: Stakelama pacifica. Proteins placed by automatic annotation (unreviewed entries).

Sub-pathway: N-formimidoyl-L-glutamate from L-histidine
Step 1 of 3: histidine ammonia-lyase (EC 4.3.1.3). Genes: hutH (EV664_10859, A0A4R6FIP1)
  L-histidine = trans-urocanate + NH4(+) [RHEA:21232]

Pathway: L-histidine degradation into L-glutamate (amino-acid degradation) in Stakelama pacifica.
